# Glycine, serine and threonine metabolism - Enterococcus innesii
KEGG pathway eie00260
Organism: Enterococcus innesii (Prokaryotes > Bacteria > Bacilli > Enterococcus)
Derived from the reference map by orthology, which does not show that the pathway is active here.
Class: Metabolism > Amino acid metabolism

Threonine biosynthesis, aspartate => homoserine => threonine (module M00018, complete in this genome)
(1) L-Aspartate => 4-Phospho-L-aspartate. ATP + L-Aspartate <=> ADP + 4-Phospho-L-aspartate (R00480, EC 2.7.2.4). Catalysed by aspartate kinase: lysC (ENLAB_24660).
(2) 4-Phospho-L-aspartate => L-Aspartate 4-semialdehyde. L-Aspartate 4-semialdehyde + Orthophosphate + NADP+ <=> 4-Phospho-L-aspartate + NADPH + H+ (R02291, EC 1.2.1.11). Catalysed by aspartate-semialdehyde dehydrogenase: asd (ENLAB_11720).
(3) L-Aspartate 4-semialdehyde <=> L-Homoserine. L-Homoserine + NAD+ <=> L-Aspartate 4-semialdehyde + NADH + H+ (R01773, EC 1.1.1.3). Catalysed by homoserine dehydrogenase: thrA (ENLAB_03830). Alternatively: L-Homoserine + NADP+ <=> L-Aspartate 4-semialdehyde + NADPH + H+ (R01775, EC 1.1.1.3). Catalysed by homoserine dehydrogenase: thrA.
(4) L-Homoserine => O-Phospho-L-homoserine. ATP + L-Homoserine <=> ADP + O-Phospho-L-homoserine (R01771, EC 2.7.1.39). Catalysed by homoserine kinase: thrB (ENLAB_03810).
(5) O-Phospho-L-homoserine => L-Threonine. O-Phospho-L-homoserine + H2O <=> L-Threonine + Orthophosphate (R01466, EC 4.2.3.1). Catalysed by threonine synthase: ilvA_1 (ENLAB_03820).

Serine biosynthesis, glycerate-3P => serine (module M00020, partly present)
(1) 3-Phospho-D-glycerate <=> 3-Phosphonooxypyruvate. 3-Phospho-D-glycerate + NAD+ <=> 3-Phosphonooxypyruvate + NADH + H+ (R01513, EC 1.1.1.95). Catalysed by D-3-phosphoglycerate dehydrogenase / 2-oxoglutarate reductase: ENLAB_09530, serA (ENLAB_11780).
(2) 3-Phosphonooxypyruvate <=> O-Phospho-L-serine. O-Phospho-L-serine + 2-Oxoglutarate <=> 3-Phosphonooxypyruvate + L-Glutamate (R04173, EC 2.6.1.52). Catalysed by phosphoserine aminotransferase: serC (ENLAB_11790).
(3) O-Phospho-L-serine => L-Serine. Reaction R00582. No gene is listed for this step.

Further reactions
* Glycine <=> L-Serine. 5,10-Methylenetetrahydrofolate + Glycine + H2O <=> Tetrahydrofolate + L-Serine (R00945, EC 2.1.2.1). Catalysed by glycine hydroxymethyltransferase: glyA (ENLAB_13360).
* L-Serine => Pyruvate. L-Serine <=> Pyruvate + Ammonia (R00220, EC 4.3.1.17, 4.3.1.19). Catalysed by L-serine dehydratase: sdaA_1 (ENLAB_30140), sdaA_2 (ENLAB_30150); threonine dehydratase: ilvA_2 (ENLAB_28190), ilvA_3 (ENLAB_30220).
* Dihydrolipoylprotein => Lipoylprotein. Dihydrolipoylprotein + NAD+ <=> Lipoylprotein + NADH + H+ (R03815, EC 1.8.1.4). Catalysed by dihydrolipoyl dehydrogenase: pdhD (ENLAB_31420).
* L-Threonine => 2-Oxobutanoate. L-Threonine <=> 2-Oxobutanoate + Ammonia (R00996, EC 4.3.1.19). Catalysed by threonine dehydratase: ilvA_2, ilvA_3.
* L-Serine => L-Tryptophan. L-Serine + Indoleglycerol phosphate <=> L-Tryptophan + D-Glyceraldehyde 3-phosphate + H2O (R02722, EC 4.2.1.20). Catalysed by tryptophan synthase alpha chain: trpA (ENLAB_04730); tryptophan synthase beta chain: trpB (ENLAB_04740).
* D-Glycerate <=> Hydroxypyruvate. D-Glycerate + NAD+ <=> Hydroxypyruvate + NADH + H+ (R01388, EC 1.1.1.29). Catalysed by glycerate dehydrogenase: ENLAB_06910.
* D-Glycerate => 2-Phospho-D-glycerate. D-Glycerate + ATP <=> 2-Phospho-D-glycerate + ADP (R08572, EC 2.7.1.165). Catalysed by glycerate 2-kinase: glxK (ENLAB_04840).
* 2-Phospho-D-glycerate <=> 3-Phospho-D-glycerate (R01518, EC 5.4.2.11). Catalysed by 2,3-bisphosphoglycerate-dependent phosphoglycerate mutase: gpmA_1 (ENLAB_20860), gpmA_2 (ENLAB_31860).

Other genes on the map
* gcvH (ENLAB_13240): glycine cleavage system H protein [K02437]

Modules complete in this genome
* Threonine biosynthesis, aspartate => homoserine => threonine (M00018)
